RNA polymerase - Mycobacterium lepraemurium
KEGG pathway mlp03020
Organism: Mycobacterium lepraemurium (Prokaryotes > Bacteria > Actinomycetota > Mycobacterium)
Projected from a reference pathway through KEGG orthologs, so not all of it need apply to this organism.
Class: Genetic Information Processing > Transcription

[Genes]
MLM_3660: DNA-directed RNA polymerase [K03043; EC 2.7.7.6]
MLM_3659: DNA-directed RNA polymerase [K03046; EC 2.7.7.6]
MLM_3561: DNA-directed RNA polymerase subunit alpha [K03040; EC 2.7.7.6]
MLM_1705: DNA-directed RNA polymerase subunit omega [K03060; EC 2.7.7.6]
